Predicted complex FGFBP1-ZCCHC9
Organism: Homo sapiens
Complex Portal accession: CPX-10726

Components:
- FGFBP1 (Fibroblast growth factor-binding protein 1, UniProt Q14512)
- ZCCHC9 (Zinc finger CCHC domain-containing protein 9, UniProt Q8N567)

hu.MAP: huMAP3_06193.1
Evidence: machine learning method evidence used in automatic assertion (ECO:0008004)